S-adenosylmethioninamine biosynthesis in Negativicoccus succinicivorans

Class: Amine and polyamine biosynthesis. Proteins placed by automatic annotation (unreviewed entries).

Sub-pathway: S-adenosylmethioninamine from S-adenosyl-L-methionine
Step 1 of 1: adenosylmethionine decarboxylase (EC 4.1.1.50). Genes: speD (HNR45_000432, A0A841R4A9)
  S-adenosyl-L-methionine + H(+) = S-adenosyl 3-(methylsulfanyl)propylamine + CO2 [RHEA:15981]
